Cyanoamino acid metabolism - Mycolicibacillus parakoreensis
KEGG pathway mpak00460
Organism: Mycolicibacillus parakoreensis (Prokaryotes > Bacteria > Actinomycetota > Mycolicibacillus)
The steps and any description are KEGG's general ones. This genome's genes are matched to them by orthology.
Class: Metabolism > Metabolism of other amino acids

Reactions
  alpha-Aminopropiononitrile => Alanine. alpha-Aminopropiononitrile + 2 H2O <=> Alanine + Ammonia (R03542, EC 3.5.5.1). Catalysed by nitrilase: MIU77_04625.
  gamma-Amino-gamma-cyanobutanoate => Glutamate. gamma-Amino-gamma-cyanobutanoate + 2 H2O <=> Glutamate + Ammonia (R01887, EC 3.5.5.1). Catalysed by nitrilase: MIU77_04625.
  L-Asparagine => L-Aspartate. L-Asparagine + H2O <=> L-Aspartate + Ammonia (R00485, EC 3.5.1.1). Catalysed by L-asparaginase: MIU77_09305.
  3-Cyano-L-alanine => gamma-Glutamyl-beta-cyanoalanine. 3-Cyano-L-alanine + L-Glutamate <=> gamma-Glutamyl-beta-cyanoalanine + H2O (R03970, EC 2.3.2.2). Catalysed by gamma-glutamyltranspeptidase / glutathione hydrolase: MIU77_02680.
  3-Aminopropiononitrile => gamma-Glutamyl-beta-aminopropiononitrile. 3-Aminopropiononitrile + L-Glutamate <=> gamma-Glutamyl-beta-aminopropiononitrile + H2O (R03971, EC 2.3.2.2). Catalysed by gamma-glutamyltranspeptidase / glutathione hydrolase: MIU77_02680.
  Dhurrin => (S)-4-Hydroxymandelonitrile. Dhurrin + H2O <=> (S)-4-Hydroxymandelonitrile + beta-D-Glucose (R10035, EC 3.2.1.21). Catalysed by beta-glucosidase: MIU77_00420.
  Glycine <=> L-Serine. 5,10-Methylenetetrahydrofolate + Glycine + H2O <=> Tetrahydrofolate + L-Serine (R00945, EC 2.1.2.1). Catalysed by glycine hydroxymethyltransferase: MIU77_04170.
  Prunasin => Mandelonitrile. Prunasin + H2O <=> Mandelonitrile + D-Glucose (R02558, EC 3.2.1.21). Catalysed by beta-glucosidase: MIU77_00420.
  Amygdalin => Prunasin. Prunasin + D-Glucose <=> Amygdalin + H2O (R02985, EC 3.2.1.21). Catalysed by beta-glucosidase: MIU77_00420.
  Lotaustralin => (2R)-2-Hydroxy-2-methylbutanenitrile. Lotaustralin + H2O <=> (2R)-2-Hydroxy-2-methylbutanenitrile + beta-D-Glucose (R10039, EC 3.2.1.21). Catalysed by beta-glucosidase: MIU77_00420.
  Linamarin => Acetone cyanohydrin. Linamarin + H2O <=> Acetone cyanohydrin + beta-D-Glucose (R10040, EC 3.2.1.21). Catalysed by beta-glucosidase: MIU77_00420.

Compounds on the reference map, across all species
Ammonia; Glycine; L-Aspartate; L-Serine; L-Phenylalanine; L-Tyrosine; L-Cysteine; L-Asparagine; L-Valine; Glutamate; L-Isoleucine; Formamide; Mandelonitrile; Prunasin; Hydrogen cyanide; Alanine; Linamarin; 3-Cyano-L-alanine; Acetone cyanohydrin; N-Hydroxy-L-tyrosine; (E)-2-Methylpropanal oxime; (S)-4-Hydroxymandelonitrile; (E)-4-Hydroxyphenylacetaldoxime; Dhurrin; 3-Aminopropiononitrile; gamma-Glutamyl-beta-cyanoalanine; alpha-Aminopropiononitrile; gamma-Amino-gamma-cyanobutanoate; gamma-Glutamyl-beta-aminopropiononitrile; Amygdalin; Lotaustralin; N,N-Dihydroxy-L-tyrosine; Phenylacetonitrile; (Z)-Phenylacetaldehyde oxime; (2R)-2-Hydroxy-2-methylbutanenitrile; (E)-2-Methylbutanal oxime; N-Hydroxy-L-phenylalanine; (E)-Phenylacetaldoxime; N,N-Dihydroxy-L-phenylalanine; N-Hydroxy-L-isoleucine; N,N-Dihydroxy-L-isoleucine; (Z)-2-Methylbutanal oxime; N-Hydroxy-L-valine; N,N-Dihydroxy-L-valine; (Z)-2-Methylpropanal oxime

Related pathways
  Alanine, aspartate and glutamate metabolism; Glycine, serine and threonine metabolism; Cysteine and methionine metabolism; Valine, leucine and isoleucine biosynthesis; Tyrosine metabolism; Phenylalanine metabolism; beta-Alanine metabolism; Selenocompound metabolism; D-Amino acid metabolism; Glutathione metabolism; Nitrogen metabolism
